A KEGG organism pathway
Organism: Corynebacterium glaucum (Prokaryotes > Bacteria > Actinomycetota > Corynebacterium)
Projected from a reference pathway through KEGG orthologs, so not all of it need apply to this organism.

Genes:
  CGLAU_07025: preprotein translocase subunit SecD [K03072]
  CGLAU_07020: preprotein translocase subunit SecF [K03074]
  CGLAU_01630: preprotein translocase subunit SecE [K03073]
  CGLAU_06700: preprotein translocase subunit SecG [K03075]
  CGLAU_02090: preprotein translocase subunit SecY [K03076]
  CGLAU_07030: preprotein translocase subunit YajC [K03210]
  yidC2 (CGLAU_12270): Membrane protein insertase YidC [K03217]
  yidC1 (CGLAU_11785): Membrane protein insertase YidC [K03217]
  CGLAU_06215: preprotein translocase subunit SecA [K03070; EC 7.4.2.8]
  CGLAU_02880: preprotein translocase subunit SecA [K03070; EC 7.4.2.8]
  ftsY (CGLAU_07980): Signal recognition particle receptor FtsY [K03110]
  ffh (CGLAU_07975): Signal recognition particle protein [K03106; EC 3.6.5.4]
  CGLAU_06360: twin arginine translocase protein A [K03116]
  tatB (CGLAU_04965): Sec-independent protein translocase protein TatB [K03117]
  tatC (CGLAU_06355): Sec-independent protein translocase protein TatC [K03118]

This pathway is Bacterial secretion system - Corynebacterium glaucum.
KEGG pathway cgv03070
Class: Environmental Information Processing > Membrane transport

Gram-negative bacteria secrete a wide range of proteins whose functions include biogenesis of organelles, such as pilli and flagella, nutrient acquisition, virulence, and efflux of drugs and other toxins. Six distinct secretion systems have been shown to mediate protein export through the inner and outer membranes of Gram-negative bacteria. These pathways are highly conserved throughout the Gram-negative bacterial species. In Gram-positive bacteria, secreted proteins are commonly translocated across the single membrane by the Sec pathway or the two-arginine (Tat) pathway.
